Organism: Caenorhabditis elegans

Inferred computationally, by protein orthology, from the curated human pathway; names of forms and residue numbers follow that pathway's proteins.

Steps:

Reaction 1: Association of CCT/TriC with sphingosine kinase 1
CCT/TRiC:ADP + SPHK1 (sphk-1) => CCT/TRiC:ADP:Sphingosine kinase 1
Location: cytosol
Where:
  CCT/TRiC:ADP = complex of cct-3, cct-7, 8 ADP, cct-1, cct-2, cct-8, cct-4, cct-5, cct-6
  CCT/TRiC:ADP:Sphingosine kinase 1 = complex of CCT/TRiC:ADP, SPHK1 (sphk-1)
PMID: 18775504

Genes (9): cct-1, cct-2, cct-3, cct-4, cct-5, cct-6, cct-7, cct-8, sphk-1

Pathway: Association of TriC/CCT with target proteins during biosynthesis
Reactome R-CEL-390471

Parent pathway: Chaperonin-mediated protein folding

PMID: 19011634